Polyketide sugar unit biosynthesis - Thalassospira xiamenensis
KEGG pathway txi00523
Organism: Thalassospira xiamenensis (Prokaryotes > Bacteria > Alphaproteobacteria > Thalassospira)
Genes are placed on KEGG's reference pathway by orthology. The organism may not use every step.
Class: Metabolism > Metabolism of terpenoids and polyketides

[dTDP-L-Rha biosynthesis, Glc-1P => dTDP-L-Rha (module M00793, complete in this genome)]
Step 1: D-Glucose 1-phosphate => dTDP-glucose. dTTP + D-Glucose 1-phosphate <=> Diphosphate + dTDP-glucose (R02328, EC 2.7.7.24). Catalysed by glucose-1-phosphate thymidylyltransferase: TH3_12470.
Step 2: dTDP-glucose => dTDP-4-oxo-6-deoxy-D-glucose. dTDP-glucose <=> dTDP-4-oxo-6-deoxy-D-glucose + H2O (R06513, EC 4.2.1.46). Catalysed by dTDP-glucose 4,6-dehydratase: TH3_12480.
Step 3: dTDP-4-oxo-6-deoxy-D-glucose <=> dTDP-4-dehydro-beta-L-rhamnose (R06514, EC 5.1.3.13). Catalysed by dTDP-4-dehydrorhamnose 3,5-epimerase: TH3_08725, TH3_12465.
Step 4: dTDP-4-dehydro-beta-L-rhamnose => dTDP-L-rhamnose. dTDP-L-rhamnose + NADP+ <=> dTDP-4-dehydro-beta-L-rhamnose + NADPH + H+ (R02777, EC 1.1.1.133). Catalysed by dTDP-4-dehydrorhamnose reductase: TH3_12475.

[Modules complete in this genome]
- dTDP-L-Rha biosynthesis, Glc-1P => dTDP-L-Rha (M00793)
